Nucleotide Metabolism in Methylobacterium gossipiicola Gh 105
Subsystem of EMBL GEMs Methylobacterium gossipiicola Gh 105, a genome-scale metabolic model of Methylobacterium gossipiicola Gh 105. It holds 3 reactions and 3 genes.
The model file names no subsystems; reactions are grouped by the subsystem or pathway that their identifiers have in BiGG, VMH, KEGG or MetaCyc, so a group may be only a fragment of its pathway.

- AMP + Inorganic triphosphate <-> ADP + Diphosphate in the cytosol. Adenylate kinase (Inorganic triphosphate) (EC 2.7.4.3), encoded by WP_091974141.1.
- ATP + Ammonium + UTP -> ADP + CTP + 2 H+ + Phosphate in the cytosol. CTP synthase  NH3 (EC 6.3.4.2), encoded by WP_091967632.1.
- H+ + H2O + 5-Methylcytosine <-> Ammonium + Thymine in the cytosol. 5-Methylcytosine aminohydrolase (EC 3.5.4.1), encoded by WP_091969968.1.